A KEGG organism pathway
Organism: Methylocystis heyeri (Prokaryotes > Bacteria > Alphaproteobacteria > Methylocystis)
Derived from the reference map by orthology, which does not show that the pathway is active here.
Only part of this genome's gene assignments is listed here.

Reaction sequence 1:
1. L-Glutamate => L-Glutamyl 5-phosphate. ATP + L-Glutamate <=> ADP + L-Glutamyl 5-phosphate (R00239, EC 2.7.2.11). Catalysed by glutamate 5-kinase: H2LOC_003855.
2. L-Glutamyl 5-phosphate => L-Glutamate 5-semialdehyde. L-Glutamate 5-semialdehyde + Orthophosphate + NADP+ <=> L-Glutamyl 5-phosphate + NADPH + H+ (R03313, EC 1.2.1.41). Catalysed by glutamate-5-semialdehyde dehydrogenase: H2LOC_001475.
3. L-Glutamate 5-semialdehyde <=> (S)-1-Pyrroline-5-carboxylate. L-Glutamate 5-semialdehyde <=> (S)-1-Pyrroline-5-carboxylate + H2O (R03314). Non-enzymatic.
4. (S)-1-Pyrroline-5-carboxylate <=> L-Proline. L-Proline + NADP+ <=> (S)-1-Pyrroline-5-carboxylate + NADPH + H+ (R01251, EC 1.5.1.2). Catalysed by pyrroline-5-carboxylate reductase: H2LOC_005890.

Reaction sequence 2:
1. L-Arginine => L-Ornithine. L-Arginine + 2 H2O <=> L-Ornithine + CO2 + 2 Ammonia (R13308, EC 3.5.3.27). Catalysed by arginine dihydrolase: H2LOC_008910.
2. L-Ornithine => Putrescine. L-Ornithine <=> Putrescine + CO2 (R00670, EC 4.1.1.17). Catalysed by ornithine decarboxylase: H2LOC_007330, H2LOC_009750.

Reaction sequence 3:
1. L-Proline => (S)-1-Pyrroline-5-carboxylate. L-Proline + Quinone <=> (S)-1-Pyrroline-5-carboxylate + Hydroquinone (R01253, EC 1.5.5.2). Catalysed by RHH-type transcriptional regulator, proline utilization regulon repressor / proline dehydrogenase / delta 1-pyrroline-5-carboxylate dehydrogenase: putA (H2LOC_007640).
2. (S)-1-Pyrroline-5-carboxylate <=> L-Glutamate 5-semialdehyde. L-Glutamate 5-semialdehyde <=> (S)-1-Pyrroline-5-carboxylate + H2O (R03314). Non-enzymatic.
3. L-Glutamate 5-semialdehyde => L-Glutamate. L-Glutamate 5-semialdehyde + NADP+ + H2O <=> L-Glutamate + NADPH + H+ (R13148, EC 1.2.1.88). Catalysed by RHH-type transcriptional regulator, proline utilization regulon repressor / proline dehydrogenase / delta 1-pyrroline-5-carboxylate dehydrogenase: putA.

Reaction sequence 4:
1. L-Ornithine <=> L-Glutamate 5-semialdehyde. L-Ornithine + 2-Oxoglutarate <=> L-Glutamate 5-semialdehyde + L-Glutamate (R00667, EC 2.6.1.13). Catalysed by ornithine--oxo-acid transaminase: H2LOC_005870, rocD (H2LOC_020685).
2. L-Glutamate 5-semialdehyde <=> (S)-1-Pyrroline-5-carboxylate. L-Glutamate 5-semialdehyde <=> (S)-1-Pyrroline-5-carboxylate + H2O (R03314). Non-enzymatic.
3. (S)-1-Pyrroline-5-carboxylate <=> L-Proline. L-Proline + NAD+ <=> (S)-1-Pyrroline-5-carboxylate + NADH + H+ (R01248, EC 1.5.1.2). Catalysed by pyrroline-5-carboxylate reductase: H2LOC_005890. Alternatively: Reaction R01251 (H2LOC_005890), as in step 4 of reaction sequence 1.
4. L-Proline => (S)-1-Pyrroline-5-carboxylate. Reaction R01253 (putA), as in step 1 of reaction sequence 3.

Further reactions:
* N-Acetylputrescine => N4-Acetylaminobutanal. N-Acetylputrescine + H2O + Oxygen <=> N4-Acetylaminobutanal + Ammonia + Hydrogen peroxide (R04025, EC 1.4.3.4). Catalysed by monoamine oxidase: H2LOC_003465.
* L-Arginine <=> Guanidinoacetate. L-Arginine + Glycine <=> L-Ornithine + Guanidinoacetate (R00565, EC 2.1.4.1). Catalysed by glycine amidinotransferase: H2LOC_007360.
* 4-Guanidinobutanamide => 4-Guanidinobutanoate. 4-Guanidinobutanamide + H2O <=> 4-Guanidinobutanoate + Ammonia (R03180, EC 3.5.1.4). Catalysed by amidase: H2LOC_016195.
* 4-Aminobutanoate => 4-Guanidinobutanoate. L-Arginine + 4-Aminobutanoate <=> L-Ornithine + 4-Guanidinobutanoate (R01989, EC 2.1.4.1). Catalysed by glycine amidinotransferase: H2LOC_007360.
* Creatinine <=> Creatine. Creatinine + H2O <=> Creatine (R01884, EC 3.5.2.10). Catalysed by creatinine amidohydrolase: H2LOC_018115.
* L-Glutamate 5-semialdehyde => L-Glutamate. L-Glutamate 5-semialdehyde + NAD+ + H2O <=> L-Glutamate + NADH + H+ (R00245, EC 1.2.1.88). Catalysed by RHH-type transcriptional regulator, proline utilization regulon repressor / proline dehydrogenase / delta 1-pyrroline-5-carboxylate dehydrogenase: putA.
* (S)-1-Pyrroline-5-carboxylate => L-Glutamate. (S)-1-Pyrroline-5-carboxylate + NAD+ + 2 H2O <=> L-Glutamate + NADH + H+ (R00707, EC 1.2.1.88). Catalysed by RHH-type transcriptional regulator, proline utilization regulon repressor / proline dehydrogenase / delta 1-pyrroline-5-carboxylate dehydrogenase: putA.
* L-1-Pyrroline-3-hydroxy-5-carboxylate => Hydroxyproline. Hydroxyproline + NAD+ <=> L-1-Pyrroline-3-hydroxy-5-carboxylate + NADH + H+ (R03291, EC 1.5.1.2). Catalysed by pyrroline-5-carboxylate reductase: H2LOC_005890.
* L-1-Pyrroline-3-hydroxy-5-carboxylate => Hydroxyproline. Hydroxyproline + NADP+ <=> L-1-Pyrroline-3-hydroxy-5-carboxylate + NADPH + H+ (R03293, EC 1.5.1.2). Catalysed by pyrroline-5-carboxylate reductase: H2LOC_005890.
* L-4-Hydroxyglutamate semialdehyde => L-erythro-4-Hydroxyglutamate. L-erythro-4-Hydroxyglutamate + NADH + H+ <=> L-4-Hydroxyglutamate semialdehyde + NAD+ + H2O (R05051, EC 1.2.1.88). Catalysed by RHH-type transcriptional regulator, proline utilization regulon repressor / proline dehydrogenase / delta 1-pyrroline-5-carboxylate dehydrogenase: putA.
* L-erythro-4-Hydroxyglutamate => (4R)-4-Hydroxy-2-oxoglutarate. L-erythro-4-Hydroxyglutamate + 2-Oxoglutarate <=> (4R)-4-Hydroxy-2-oxoglutarate + L-Glutamate (R05052, EC 2.6.1.1). Catalysed by aspartate aminotransferase: H2LOC_006265.
* L-erythro-4-Hydroxyglutamate => (4R)-4-Hydroxy-2-oxoglutarate. D-Aspartate + (4R)-4-Hydroxy-2-oxoglutarate <=> Oxaloacetate + L-erythro-4-Hydroxyglutamate (R05053, EC 2.6.1.21). Catalysed by D-alanine transaminase: H2LOC_011520.
* L-1-Pyrroline-3-hydroxy-5-carboxylate => L-erythro-4-Hydroxyglutamate. L-1-Pyrroline-3-hydroxy-5-carboxylate + NAD+ + 2 H2O <=> L-erythro-4-Hydroxyglutamate + NADH + H+ (R04444, EC 1.2.1.88). Catalysed by RHH-type transcriptional regulator, proline utilization regulon repressor / proline dehydrogenase / delta 1-pyrroline-5-carboxylate dehydrogenase: putA.
* L-1-Pyrroline-3-hydroxy-5-carboxylate => L-erythro-4-Hydroxyglutamate. L-1-Pyrroline-3-hydroxy-5-carboxylate + NADP+ + 2 H2O <=> L-erythro-4-Hydroxyglutamate + NADPH + H+ (R04445, EC 1.2.1.88). Catalysed by RHH-type transcriptional regulator, proline utilization regulon repressor / proline dehydrogenase / delta 1-pyrroline-5-carboxylate dehydrogenase: putA.
* L-Ornithine <=> L-Proline. L-Ornithine <=> L-Proline + Ammonia (R00671, EC 4.3.1.12). Catalysed by ornithine cyclodeaminase: H2LOC_008905.

The pathway described above: Arginine and proline metabolism - Methylocystis heyeri
KEGG pathway mhey00330
Class: Metabolism > Amino acid metabolism

Modules complete in this genome:
* Polyamine biosynthesis, arginine => ornithine => putrescine (M00134)
* Proline biosynthesis, glutamate => proline (M00015)
* Proline degradation, proline => glutamate (M00970)
